L-phenylalanine biosynthesis in Lacicoccus alkaliphilus DSM 16010

Class: Amino-acid biosynthesis. Proteins placed by automatic annotation (unreviewed entries).

Sub-pathway: phenylpyruvate from prephenate
Step 1 of 1: prephenate dehydratase (EC 4.2.1.51). Genes: SAMN02745189_01835 (A0A1M7H9B8)
  prephenate + H(+) = 3-phenylpyruvate + CO2 + H2O [RHEA:21648]
